A KEGG organism pathway
Organism: Mycobacterium florentinum (Prokaryotes > Bacteria > Actinomycetota > Mycobacterium)
Derived from the reference map by orthology, which does not show that the pathway is active here.

[Reaction sequence 1 (genes listed for only part of it)]
Step 1: GTP => 2,5-Diamino-6-(5-phospho-D-ribosylamino)pyrimidin-4(3H)-one. GTP + 4 H2O <=> Formate + 2,5-Diamino-6-(5-phospho-D-ribosylamino)pyrimidin-4(3H)-one + 2 Orthophosphate (R00425, EC 3.5.4.25). Catalysed by 3,4-dihydroxy 2-butanone 4-phosphate synthase / GTP cyclohydrolase II: ribA1 (MFLOJ_04830), ribBA_1 (MFLOJ_11710), ribBA_2 (MFLOJ_45440), MFLOJ_37390.
Step 2: 2,5-Diamino-6-(5-phospho-D-ribosylamino)pyrimidin-4(3H)-one => 5-Amino-6-(5'-phosphoribosylamino)uracil. 2,5-Diamino-6-(5-phospho-D-ribosylamino)pyrimidin-4(3H)-one + H2O <=> 5-Amino-6-(5'-phosphoribosylamino)uracil + Ammonia (R03459, EC 3.5.4.26). Catalysed by diaminohydroxyphosphoribosylaminopyrimidine deaminase / 5-amino-6-(5-phosphoribosylamino)uracil reductase: ribG (MFLOJ_11770).
Step 3: 5-Amino-6-(5'-phosphoribosylamino)uracil => 5-Amino-6-(5'-phospho-D-ribitylamino)uracil. 5-Amino-6-(5'-phospho-D-ribitylamino)uracil + NADP+ <=> 5-Amino-6-(5'-phosphoribosylamino)uracil + NADPH + H+ (R03458, EC 1.1.1.193). Catalysed by diaminohydroxyphosphoribosylaminopyrimidine deaminase / 5-amino-6-(5-phosphoribosylamino)uracil reductase: ribG.
Step 4: 5-Amino-6-(5'-phospho-D-ribitylamino)uracil => 5-Amino-6-(1-D-ribitylamino)uracil. Reaction R07280. No gene is listed for this step.
Step 5: New starting compound: D-Ribulose 5-phosphate => L-3,4-Dihydroxybutan-2-one 4-phosphate. D-Ribulose 5-phosphate <=> L-3,4-Dihydroxybutan-2-one 4-phosphate + Formate (R07281, EC 4.1.99.12). Catalysed by 3,4-dihydroxy 2-butanone 4-phosphate synthase / GTP cyclohydrolase II: ribA1, ribBA_1, ribBA_2, MFLOJ_37390.
Step 6: 5-Amino-6-(1-D-ribitylamino)uracil + L-3,4-Dihydroxybutan-2-one 4-phosphate => 6,7-Dimethyl-8-(D-ribityl)lumazine. 5-Amino-6-(1-D-ribitylamino)uracil + L-3,4-Dihydroxybutan-2-one 4-phosphate <=> 6,7-Dimethyl-8-(D-ribityl)lumazine + 2 H2O + Orthophosphate (R04457, EC 2.5.1.78). Catalysed by 6,7-dimethyl-8-ribityllumazine synthase: ribH (MFLOJ_11700).
Step 7: 6,7-Dimethyl-8-(D-ribityl)lumazine => Riboflavin. 2 6,7-Dimethyl-8-(D-ribityl)lumazine <=> Riboflavin + 5-Amino-6-(1-D-ribitylamino)uracil (R00066, EC 2.5.1.9). Catalysed by riboflavin synthase: ribE (MFLOJ_11740).
Step 8: Riboflavin => FMN. ATP + Riboflavin <=> ADP + FMN (R00549, EC 2.7.1.26). Catalysed by riboflavin kinase / FMN adenylyltransferase: ribF (MFLOJ_15170).
Step 9: FMN => FAD. ATP + FMN <=> Diphosphate + FAD (R00161, EC 2.7.7.2). Catalysed by riboflavin kinase / FMN adenylyltransferase: ribF.

[Further reactions]
* Reduced FMN => Dimethylbenzimidazole. Reduced FMN + Oxygen <=> Dimethylbenzimidazole + D-Erythrose 4-phosphate + H2O (R09083, EC 1.13.11.79). Catalysed by 5,6-dimethylbenzimidazole synthase: MFLOJ_30080.

[Compounds on the reference map, across all species]
FAD; GTP; FMN; D-Ribulose 5-phosphate; Dimethylallyl diphosphate; Riboflavin; Ribitol; Reduced riboflavin; 5-Amino-6-(5'-phosphoribosylamino)uracil; 2,5-Diamino-6-(5-phospho-D-ribosylamino)pyrimidin-4(3H)-one; FADH2; Prenol; Lumichrome; Reduced FMN; Dimethylbenzimidazole; 6,7-Dimethyl-8-(D-ribityl)lumazine; 5-Amino-6-(5'-phospho-D-ribitylamino)uracil; 5-Amino-6-(1-D-ribitylamino)uracil; 7-Hydroxy-6-methyl-8-ribityllumazine; L-3,4-Dihydroxybutan-2-one 4-phosphate; 2-Amino-5-formylamino-6-(5-phospho-D-ribosylamino)pyrimidin-4(3H)-one; 2,5-Diamino-6-(5-phospho-D-ribitylamino)pyrimidin-4(3H)-one; Dimethylallyl phosphate; Prenylated FMNH2

Name of this pathway: Riboflavin metabolism - Mycobacterium florentinum
KEGG pathway mfj00740
Class: Metabolism > Metabolism of cofactors and vitamins

[Related pathways]
* Pentose phosphate pathway; Pentose and glucuronate interconversions; Purine metabolism; Porphyrin metabolism; Terpenoid backbone biosynthesis
